Peptidoglycan biosynthesis - Flavobacterium enshiense
KEGG pathway feh00550
Organism: Flavobacterium enshiense (Prokaryotes > Bacteria > Bacteroidota > Flavobacterium)
Genes are placed on KEGG's reference pathway by orthology. The organism may not use every step.
Class: Metabolism > Glycan biosynthesis and metabolism

Peptidoglycan is a macromolecule made of long aminosugar strands cross-linked by short peptides. It forms the cell wall in bacteria surrounding the cytoplasmic membrane. The glycan strands are typically comprised of repeating N-acetylglucosamine (GlcNAc) and N-acetylmuramic acid (MurNAc) disaccharides. Each MurNAc is linked to a peptide of three to five amino acid residues. Disaccharide subunits are first assembled on the cytoplasmic side of the bacterial membrane on a polyisoprenoid anchor (lipid I and II). Polymerization of disaccharide subunits by transglycosylases and cross-linking of glycan strands by transpeptidases occur on the other side of the membrane. Bacterial cell wall biosynthesis inhibitors form a major class of antibiotics.

Reactions
- UDP-N-acetyl-alpha-D-glucosamine => UDP-N-acetyl-3-(1-carboxyvinyl)-D-glucosamine. Phosphoenolpyruvate + UDP-N-acetyl-alpha-D-glucosamine <=> UDP-N-acetyl-3-(1-carboxyvinyl)-D-glucosamine + Orthophosphate (R00660, EC 2.5.1.7). Catalysed by UDP-N-acetylglucosamine 1-carboxyvinyltransferase: murA (LZF87_14465).
- UDP-N-acetyl-3-(1-carboxyvinyl)-D-glucosamine => UDP-N-acetylmuramate. UDP-N-acetylmuramate + NAD+ <=> UDP-N-acetyl-3-(1-carboxyvinyl)-D-glucosamine + NADH + H+ (R03191, EC 1.3.1.98). Catalysed by UDP-N-acetylmuramate dehydrogenase: murB (LZF87_06985).
- UDP-N-acetylmuramate => UDP-N-acetylmuramoyl-L-alanine. ATP + UDP-N-acetylmuramate + L-Alanine <=> ADP + Orthophosphate + UDP-N-acetylmuramoyl-L-alanine (R03193, EC 6.3.2.8). Catalysed by UDP-N-acetylmuramate--alanine ligase: murC (LZF87_00955).
- UDP-N-acetylmuramoyl-L-alanine => UDP-N-acetylmuramoyl-L-alanyl-D-glutamate. ATP + UDP-N-acetylmuramoyl-L-alanine + D-Glutamate <=> ADP + Orthophosphate + UDP-N-acetylmuramoyl-L-alanyl-D-glutamate (R02783, EC 6.3.2.9). Catalysed by UDP-N-acetylmuramoylalanine--D-glutamate ligase: murD (LZF87_00970).
- UDP-N-acetylmuramoyl-L-alanyl-gamma-D-glutamyl-L-lysine + D-Alanyl-D-alanine => UDPMurNAc(oyl-L-Ala-D-gamma-Glu-L-Lys-D-Ala-D-Ala). ATP + UDP-N-acetylmuramoyl-L-alanyl-gamma-D-glutamyl-L-lysine + D-Alanyl-D-alanine <=> ADP + Orthophosphate + UDPMurNAc(oyl-L-Ala-D-gamma-Glu-L-Lys-D-Ala-D-Ala) (R04573, EC 6.3.2.10). Catalysed by Alr-MurF fusion protein: LZF87_04305; UDP-N-acetylmuramoyl-tripeptide--D-alanyl-D-alanine ligase: murF (LZF87_05770).
- UDPMurNAc(oyl-L-Ala-D-gamma-Glu-L-Lys-D-Ala-D-Ala) + di-trans,poly-cis-Undecaprenyl phosphate => MurAc(oyl-L-Ala-D-gamma-Glu-L-Lys-D-Ala-D-Ala)-diphospho-undecaprenol. UDPMurNAc(oyl-L-Ala-D-gamma-Glu-L-Lys-D-Ala-D-Ala) + di-trans,poly-cis-Undecaprenyl phosphate <=> UMP + MurAc(oyl-L-Ala-D-gamma-Glu-L-Lys-D-Ala-D-Ala)-diphospho-undecaprenol (R05629, EC 2.7.8.13). Catalysed by phospho-N-acetylmuramoyl-pentapeptide-transferase: mraY (LZF87_00975).
- MurAc(oyl-L-Ala-D-gamma-Glu-L-Lys-D-Ala-D-Ala)-diphospho-undecaprenol => Undecaprenyl-diphospho-N-acetylmuramoyl-(N-acetylglucosamine)-L-alanyl-gamma-D-glutamyl-L-lysyl-D-alanyl-D-alanine. MurAc(oyl-L-Ala-D-gamma-Glu-L-Lys-D-Ala-D-Ala)-diphospho-undecaprenol + UDP-N-acetyl-alpha-D-glucosamine <=> Undecaprenyl-diphospho-N-acetylmuramoyl-(N-acetylglucosamine)-L-alanyl-gamma-D-glutamyl-L-lysyl-D-alanyl-D-alanine + UDP (R05662, EC 2.4.1.227). Catalysed by UDP-N-acetylglucosamine--N-acetylmuramyl-(pentapeptide) pyrophosphoryl-undecaprenol N-acetylglucosamine transferase: murG (LZF87_00960).
- UDP-N-acetylmuramoyl-L-alanyl-D-glutamate => UDP-N-acetylmuramoyl-L-alanyl-gamma-D-glutamyl-meso-2,6-diaminopimelate. ATP + UDP-N-acetylmuramoyl-L-alanyl-D-glutamate + meso-2,6-Diaminoheptanedioate <=> ADP + Orthophosphate + UDP-N-acetylmuramoyl-L-alanyl-gamma-D-glutamyl-meso-2,6-diaminopimelate (R02788, EC 6.3.2.13). Catalysed by UDP-N-acetylmuramoyl-L-alanyl-D-glutamate--2,6-diaminopimelate ligase: LZF87_00980.
- UDP-N-acetylmuramoyl-L-alanyl-gamma-D-glutamyl-meso-2,6-diaminopimelate + D-Alanyl-D-alanine => UDP-N-acetylmuramoyl-L-alanyl-D-glutamyl-6-carboxy-L-lysyl-D-alanyl-D-alanine. ATP + UDP-N-acetylmuramoyl-L-alanyl-gamma-D-glutamyl-meso-2,6-diaminopimelate + D-Alanyl-D-alanine <=> ADP + Orthophosphate + UDP-N-acetylmuramoyl-L-alanyl-D-glutamyl-6-carboxy-L-lysyl-D-alanyl-D-alanine (R04617, EC 6.3.2.10). Catalysed by Alr-MurF fusion protein: LZF87_04305; UDP-N-acetylmuramoyl-tripeptide--D-alanyl-D-alanine ligase: murF.
- UDP-N-acetylmuramoyl-L-alanyl-D-glutamyl-6-carboxy-L-lysyl-D-alanyl-D-alanine + di-trans,poly-cis-Undecaprenyl phosphate => Undecaprenyl-diphospho-N-acetylmuramoyl-L-alanyl-D-glutamyl-meso-2,6-diaminopimeloyl-D-alanyl-D-alanine. UDP-N-acetylmuramoyl-L-alanyl-D-glutamyl-6-carboxy-L-lysyl-D-alanyl-D-alanine + di-trans,poly-cis-Undecaprenyl phosphate <=> UMP + Undecaprenyl-diphospho-N-acetylmuramoyl-L-alanyl-D-glutamyl-meso-2,6-diaminopimeloyl-D-alanyl-D-alanine (R05630, EC 2.7.8.13). Catalysed by phospho-N-acetylmuramoyl-pentapeptide-transferase: mraY.
- Undecaprenyl-diphospho-N-acetylmuramoyl-L-alanyl-D-glutamyl-meso-2,6-diaminopimeloyl-D-alanyl-D-alanine => Undecaprenyl-diphospho-N-acetylmuramoyl-(N-acetylglucosamine)-L-alanyl-D-glutamyl-meso-2,6-diaminopimeloyl-D-alanyl-D-alanine. Undecaprenyl-diphospho-N-acetylmuramoyl-L-alanyl-D-glutamyl-meso-2,6-diaminopimeloyl-D-alanyl-D-alanine + UDP-N-acetyl-alpha-D-glucosamine <=> Undecaprenyl-diphospho-N-acetylmuramoyl-(N-acetylglucosamine)-L-alanyl-D-glutamyl-meso-2,6-diaminopimeloyl-D-alanyl-D-alanine + UDP (R05032, EC 2.4.1.227). Catalysed by UDP-N-acetylglucosamine--N-acetylmuramyl-(pentapeptide) pyrophosphoryl-undecaprenol N-acetylglucosamine transferase: murG.
- UDP-N-acetyl-3-(1-carboxyvinyl)-D-glucosamine => UDP-N-acetylmuramate. UDP-N-acetylmuramate + NADP+ <=> UDP-N-acetyl-3-(1-carboxyvinyl)-D-glucosamine + NADPH + H+ (R03192, EC 1.3.1.98). Catalysed by UDP-N-acetylmuramate dehydrogenase: murB.
- D-Alanine <=> D-Alanyl-D-alanine. ATP + 2 D-Alanine <=> ADP + Orthophosphate + D-Alanyl-D-alanine (R01150, EC 6.3.2.4). Catalysed by D-alanine-D-alanine ligase: LZF87_08140.
- trans,trans-Farnesyl diphosphate => di-trans,poly-cis-Undecaprenyl diphosphate. trans,trans-Farnesyl diphosphate + 8 Isopentenyl diphosphate <=> di-trans,poly-cis-Undecaprenyl diphosphate + 8 Diphosphate (R06447, EC 2.5.1.31). Catalysed by undecaprenyl diphosphate synthase: LZF87_01410.
- di-trans,poly-cis-Undecaprenyl diphosphate => di-trans,poly-cis-Undecaprenyl phosphate. di-trans,poly-cis-Undecaprenyl diphosphate + H2O <=> di-trans,poly-cis-Undecaprenyl phosphate + Orthophosphate (R05627, EC 3.6.1.27). Catalysed by undecaprenyl-diphosphatase: LZF87_04715; undecaprenyl-diphosphatase: LZF87_01075.

Other genes on the map
- mtgA (LZF87_04260): monofunctional biosynthetic peptidoglycan transglycosylase [K03814; EC 2.4.99.28]
- LZF87_03660: PBP1A family penicillin-binding protein [K05366; EC 2.4.99.28, 3.4.16.4]
- LZF87_00965: FtsW/RodA/SpoVE family cell cycle protein [K03588; EC 2.4.99.28]
- rodA (LZF87_05245): rod shape-determining protein RodA [K05837; EC 2.4.99.28]
- mrdA (LZF87_05250): penicillin-binding protein 2 [K05515; EC 3.4.16.4]
- LZF87_00985: PASTA domain-containing protein [K03587; EC 3.4.16.4]
